Proline degradation in Flaviflexus salsibiostraticola KCTC 33148

Genome GCF_003952265.1 (Actinomycetota); 2 of 2 orthologous groups present.

- AdhE, Succinate-semialdehyde dehydrogenase (COG1012; EC 1.2.1.16): EJO69_RS03475 (WP_126039271.1, 498 aa), EJO69_RS09690 (WP_211331415.1, 490 aa), EJO69_RS09700 (WP_126041381.1, 510 aa), EJO69_RS10055 (WP_126041494.1, 492 aa), EJO69_RS10345 (WP_164519947.1, 510 aa)
- PutA, Proline dehydrogenase (COG0506; EC 1.5.5.2): EJO69_RS04660 (WP_126039757.1, 1135 aa)
